One subsystem of Path2Models BMID000000141064, a genome-scale metabolic model of Pectobacterium wasabiae (strain WPP163): 42 reactions and 36 genes.
The model assigns no subsystems; reactions are grouped by the KEGG pathway of their KEGG reaction, so a group may be only a fragment of its pathway. Arrows are two-way because the pipeline did not curate directions.

1. ATP:L-aspartate 4-phosphotransferase, EC 2.7.2.4
   ATP + L-aspartate(1-) ⇌ 4-phosphonato-L-aspartic acid(2-) + ADP  (intracellular)
   Genes: Pecwa_0190 or Pecwa_3863 or Pecwa_3947
   KEGG R00480

2. L-Aspartate-4-semialdehyde:NADP+ oxidoreductase (phosphorylating), EC 1.2.1.11
   H(+) + 4-phosphonato-L-aspartic acid(2-) + NADPH ⇌ L-aspartate 4-semialdehyde + NADP(+) + phosphate  (intracellular)
   Genes: Pecwa_4139
   KEGG R02291

3. L-Homoserine:NAD+ oxidoreductase, EC 1.1.1.3
   H(+) + NADH(2-) + L-aspartate 4-semialdehyde ⇌ L-homoserine zwitterion + NAD(+)  (intracellular)
   Genes: Pecwa_0190 or Pecwa_3863
   KEGG R01773

4. L-homoserine:NADP+ oxidoreductase, EC 1.1.1.3
   H(+) + L-aspartate 4-semialdehyde + NADPH ⇌ L-homoserine zwitterion + NADP(+)  (intracellular)
   Genes: Pecwa_0190 or Pecwa_3863
   KEGG R01775

5. Acetyl-CoA:L-homoserine O-acetyltransferase, EC 2.3.1.31
   CoA + O-acetyl-L-homoserine zwitterion ⇌ acetyl-CoA(4-) + L-homoserine zwitterion  (intracellular)
   Genes: Pecwa_0430
   KEGG R01776

6. acetyl-CoA:L-serine O-acetyltransferase, EC 2.3.1.30
   CoA + O-acetyl-L-serine zwitterion ⇌ acetyl-CoA(4-) + L-serine  (intracellular)
   Genes: Pecwa_4361
   KEGG R00586

7. L-Serine hydro-lyase, EC 4.3.1.17
   2-aminoacrylic acid + H2O ⇌ L-serine  (intracellular)
   Genes: Pecwa_2223
   KEGG R00590

8. Succinyl-CoA:L-homoserine O-succinyltransferase, EC 2.3.1.46
   CoA + O-succinyl-L-homoserinate(1-) ⇌ L-homoserine zwitterion + succinyl-CoA(5-)  (intracellular)
   Genes: Pecwa_3959
   KEGG R01777

9. S-methyl-5-thio-D-ribulose-1-phosphate hydro-lyase, EC 4.2.1.109
   H2O + 5-(methylsulfanyl)-2,3-dioxopentyl phosphate(2-) ⇌ S-methyl-5-thio-D-ribulose 1-phosphate(2-)  (intracellular)
   Genes: Pecwa_3457
   KEGG R07392

10. 5-Methylthio-5-deoxy-D-ribose-1-phosphate ketol-isomerase, EC 5.3.1.23
   S-methyl-5-thio-alpha-D-ribose 1-phosphate(2-) ⇌ S-methyl-5-thio-D-ribulose 1-phosphate(2-)  (intracellular)
   Genes: Pecwa_3447
   KEGG R04420

11. ATP:S5-methyl-5-thio-D-ribose 1-phosphotransferase, EC 2.7.1.100
   H(+) + S-methyl-5-thio-alpha-D-ribose 1-phosphate(2-) + ADP ⇌ ATP + 5-S-methyl-5-thio-alpha-D-ribofuranose  (intracellular)
   Genes: Pecwa_3446
   KEGG R04143

12. Methylthioadenosine methylthioribohydrolase, EC 3.2.2.16, 3.2.2.9
   adenine + 5-S-methyl-5-thio-alpha-D-ribofuranose ⇌ 5'-S-methyl-5'-thioadenosine + H2O  (intracellular)
   Genes: Pecwa_1179
   KEGG R01401

13. L-cystathionine L-homocysteine-lyase (deaminating; pyruvate-forming), EC 4.4.1.8
   H2O + L-cystathionine dizwitterion ⇌ homocysteine zwitterion + NH4(+) + pyruvate  (intracellular)
   Genes: Pecwa_0384 or Pecwa_1053
   KEGG R01286

14. 5-Methyltetrahydrofolate:L-homocysteine S-methyltransferase, EC 2.1.1.13, 2.1.1.14
   L-methionine zwitterion + (6S)-5,6,7,8-tetrahydrofolate ⇌ homocysteine zwitterion + 5-methyltetrahydrofolate(2-)  (intracellular)
   Genes: Pecwa_3951 or Pecwa_1367 or Pecwa_2926 or Pecwa_3299 or Pecwa_4356
   KEGG R00946

15. 5-Methyltetrahydropteroyltri-L-glutamate:L-homocysteine S-methyltransferase, EC 2.1.1.14
   homocysteine zwitterion + 5-methyltetrahydropteroyltri-L-glutamate(4-) ⇌ tetrahydropteroyltri-L-glutamate(4-) + L-methionine zwitterion  (intracellular)
   Genes: Pecwa_1367 or Pecwa_3299 or Pecwa_4356 or Pecwa_2926 or Pecwa_3951
   KEGG R04405

16. R07396, EC 2.6.1.2, 2.6.1.42, 2.6.1.5, 2.6.1.57, 2.6.1.6, 2.6.1.73
   4-methylthio-2-oxobutanoate + L-glutamate ⇌ 2-oxoglutarate + L-methionine zwitterion  (intracellular)
   Genes: Pecwa_3642
   KEGG R07396

17. L-cysteate:2-oxoglutarate aminotransferase, EC 2.6.1.1
   2-oxoglutarate + L-cysteate(1-) ⇌ 3-sulfonatopyruvate(2-) + L-glutamate  (intracellular)
   Genes: Pecwa_2055
   KEGG R02433

18. 3-sulfino-L-alanine:2-oxoglutarate aminotransferase, EC 2.6.1.-, 2.6.1.1
   2-oxoglutarate + 3-sulfino-L-alanine ⇌ 3-sulfinyl-pyruvate + L-glutamate  (intracellular)
   Genes: Pecwa_2055
   KEGG R02619

19. L-Cysteine:2-oxoglutarate aminotransferase, EC 2.6.1.1, 2.6.1.3
   2-oxoglutarate + L-cysteine zwitterion ⇌ 3-mercaptopyruvate + L-glutamate  (intracellular)
   Genes: Pecwa_2055
   KEGG R00895

20. 3-Mercaptopyruvate:cyanide sulfurtransferase, EC 2.8.1.2
   pyruvate + trioxidosulfanidosulfate(1-) ⇌ 3-mercaptopyruvate + HSO(3)(-)  (intracellular)
   Genes: Pecwa_1047 or Pecwa_1253
   KEGG R03105

21. L-cysteine:2-oxoglutarate aminotransferase, EC 2.6.1.1
   2-oxoglutarate + L-cysteine zwitterion ⇌ 3-mercaptopyruvate + glutamate(1-)  (intracellular)
   Genes: Pecwa_2055
   KEGG R00896

22. O-acetyl-L-homoserine acetate-lyase (L-homocysteine forming), EC 2.5.1.49
   H(+) + thioredoxin + trioxidosulfanidosulfate(1-) + O-acetyl-L-homoserine zwitterion ⇌ homocysteine zwitterion + thioredoxin disulfide + acetate + HSO(3)(-)  (intracellular)
   Genes: Pecwa_0189 or Pecwa_0929
   KEGG R02026

23. O3-acetyl-L-serine:hydrogen-sulfide 2-amino-2-carboxyethyltransferase, EC 2.5.1.47, 2.5.1.49, 2.5.1.65, 4.2.99.8
   acetate + L-cysteine zwitterion ⇌ O-acetyl-L-serine zwitterion + hydrogen sulfide  (intracellular)
   Genes: Pecwa_1005 or Pecwa_1013 or Pecwa_3256
   KEGG R00897

24. O3-Acetyl-L-serine acetate-lyase (adding hydrogen sulfide), EC 2.5.1.47, 2.5.1.48
   H(+) + S-sulfo-L-cysteine + acetate ⇌ trioxidosulfanidosulfate(1-) + O-acetyl-L-serine zwitterion  (intracellular)
   Genes: Pecwa_1005
   KEGG R03132

25. O4-succinyl-L-homoserine:hydrogen sulfide S-(3-amino-3-carboxypropyl)transferase, EC 2.5.1.-, 2.5.1.48, 4.2.99.9
   O-succinyl-L-homoserinate(1-) + hydrogen sulfide ⇌ homocysteine zwitterion + succinate(2-)  (intracellular)
   Genes: Pecwa_0189
   KEGG R01288

26. S-Adenosyl-L-methionine:L-homocysteine S-methyltransferase, EC 2.1.1.-, 2.1.1.10
   H(+) + S-adenosyl-L-homocysteine + L-methionine zwitterion ⇌ homocysteine zwitterion + S-adenosyl-L-methionine  (intracellular)
   Genes: Pecwa_2926 or Pecwa_1367 or Pecwa_3299 or Pecwa_3951 or Pecwa_4356
   KEGG R00650

27. ATP:L-methionine S-adenosyltransferase, EC 2.5.1.6
   H2O + ATP + L-methionine zwitterion ⇌ diphosphate(3-) + S-adenosyl-L-methionine + phosphate  (intracellular)
   Genes: Pecwa_3905 or Pecwa_4088
   KEGG R00177

28. S-Adenosyl-L-methionine:DNA (cytosine-5-)-methyltransferase, EC 2.1.1.37
   H(+) + a DNA 5-methylcytosine + S-adenosyl-L-homocysteine ⇌ DNA-Cytosines + S-adenosyl-L-methionine  (intracellular)
   Genes: Pecwa_1656
   KEGG R04858

29. S-(5-deoxy-D-ribos-5-yl)-L-homocysteine homocysteine-lyase [(4S)-4,5-dihydroxypentan-2,3-dione-forming], EC 4.4.1.21
   homocysteine zwitterion + (S)-4,5-dihydroxypentane-2,3-dione ⇌ S-(5-deoxy-D-ribos-5-yl)-L-homocysteine zwitterion  (intracellular)
   Genes: Pecwa_1121
   KEGG R01291

30. S-Adenosyl-L-homocysteine homocysteinylribohydrolase, EC 3.2.2.9
   adenine + S-(5-deoxy-D-ribos-5-yl)-L-homocysteine zwitterion ⇌ S-adenosyl-L-homocysteine + H2O  (intracellular)
   Genes: Pecwa_1179
   KEGG R00194

31. O-acetyl-L-homoserine:hydrogen sulfide S-(3-amino-3-carboxypropyl)transferase, EC 2.5.1.49, 4.2.99.10, 4.2.99.8
   O-acetyl-L-homoserine zwitterion + hydrogen sulfide ⇌ homocysteine zwitterion + acetate  (intracellular)
   Genes: Pecwa_0929 or Pecwa_0189
   KEGG R01287

32. O-Acetyl-L-homoserine succinate-lyase (adding cysteine), EC 2.5.1.48, 2.5.1.49, 4.2.99.9
   H(+) + acetate + L-cystathionine dizwitterion ⇌ L-cysteine zwitterion + O-acetyl-L-homoserine zwitterion  (intracellular)
   Genes: Pecwa_0189
   KEGG R03217

33. L-Cysteine hydrogen-sulfide-lyase (deaminating; pyruvate-forming), EC 4.1.99.1, 4.4.1.1, 4.4.1.8
   H2O + L-cysteine zwitterion ⇌ H(+) + NH4(+) + pyruvate + hydrogen sulfide  (intracellular)
   Genes: Pecwa_0384 or Pecwa_1053
   KEGG R00782

34. D-cysteine sulfide-lyase (deaminating; pyruvate-forming), EC 4.4.1.15
   H2O + D-cysteine zwitterion ⇌ H(+) + NH4(+) + pyruvate + hydrogen sulfide  (intracellular)
   Genes: Pecwa_1802
   KEGG R01874

35. L-Cystine L-Cysteine-lyase (deaminating), EC 4.4.1.1, 4.4.1.8
   H2O + L-cystine zwitterion ⇌ NH4(+) + pyruvate + 3-disulfanyl-L-alanine zwitterion  (intracellular)
   Genes: Pecwa_0384 or Pecwa_1053
   KEGG R02408

36. O-Succinyl-L-homoserine succinate-lyase (deaminating; 2-oxobutanoate-forming), EC 2.5.1.48, 4.2.99.9
   H(+) + H2O + O-succinyl-L-homoserinate(1-) ⇌ 2 H(+) + NH4(+) + 2-oxobutanoate + succinate(2-)  (intracellular)
   Genes: Pecwa_0189
   KEGG R00999

37. L-Methionine:oxygen oxidoreductase (deaminating), EC 1.4.3.2
   H2O + dioxygen + L-methionine zwitterion ⇌ NH4(+) + hydrogen peroxide + 4-methylthio-2-oxobutanoate  (intracellular)
   Genes: Pecwa_3642
   KEGG R00648

38. 1,2-dihydroxy-5-(methylthio)pent-1-en-3-one:oxygen oxidoreductase (formate-forming), EC 1.13.11.54
   H(+) + 4-methylthio-2-oxobutanoate + formate ⇌ dioxygen + 1,2-dihydroxy-3-keto-5-methylthiopentene  (intracellular)
   Genes: Pecwa_1549 or Pecwa_3455
   KEGG R07364

39. 1,2-dihydroxy-5-(methylthio)pent-1-en-3-one:oxygen oxidoreductase (formate- and CO-forming), EC 1.13.11.53
   H(+) + dioxygen + 1,2-dihydroxy-3-keto-5-methylthiopentene ⇌ H(+) + 3-(methylthio)propionate + carbon monoxide(1+) + formate  (intracellular)
   Genes: Pecwa_1549 or Pecwa_3455
   KEGG R07363

40. 2-hydroxy-5-(methylthio)-3-oxopent-1-enyl phosphate phosphohydrolase, EC 3.1.3.77, 3.1.3.87
   H2O + 5-(methylsulfanyl)-2,3-dioxopentyl phosphate(2-) ⇌ H(+) + 1,2-dihydroxy-3-keto-5-methylthiopentene + phosphate  (intracellular)
   Genes: Pecwa_3456
   KEGG R07394, R07395

41. O-Succinyl-L-homoserine succinate-lyase (adding cysteine), EC 2.5.1.48, 4.2.99.9
   H(+) + succinate(2-) + L-cystathionine dizwitterion ⇌ L-cysteine zwitterion + O-succinyl-L-homoserinate(1-)  (intracellular)
   Genes: Pecwa_0189
   KEGG R03260

42. Trimethylaminoacetate:L-homosysteine S-methyltransferase, EC 2.1.1.5
   homocysteine zwitterion + betaine ⇌ N,N-dimethylglycine zwitterion + L-methionine zwitterion  (intracellular)
   Genes: Pecwa_1367 or Pecwa_2926 or Pecwa_3299 or Pecwa_3951 or Pecwa_4356
   KEGG R02821

Subsystem: Cysteine and methionine metabolism